MapMan bin: External stimuli response > carbon dioxide > sensing and signalling > signal transducer kinase (OST1)
Species: Lotus japonicus
Database: MapMan bin assignment (PLAZA 5.0)
Identifier: 26.2.1.3
Parent bin: External stimuli response > carbon dioxide > sensing and signalling

Genes assigned to this bin (2):
- Lj2g0010092
- Lj4g0006600
